NAD(+) biosynthesis in Arabis nemorensis

Class: Cofactor biosynthesis. Proteins placed by automatic annotation (unreviewed entries).

Sub-pathway: iminoaspartate from L-aspartate (oxidase route)
Step 1 of 1: L-aspartate oxidase (EC 1.4.3.16). Genes: ANE_LOCUS24959 (A0A565CLH1)
  L-aspartate + O2 = iminosuccinate + H2O2 [RHEA:25876]

Sub-pathway: nicotinate D-ribonucleotide from nicotinate
Step 1 of 1: nicotinate phosphoribosyltransferase (EC 6.3.4.21). Genes: ANE_LOCUS20388 (A0A565C8M1), ANE_LOCUS20393 (A0A565C8R9)
  5-phospho-alpha-D-ribose 1-diphosphate + nicotinate + ATP + H2O = nicotinate beta-D-ribonucleotide + ADP + phosphate + diphosphate [RHEA:36163]

Sub-pathway: nicotinate D-ribonucleotide from quinolinate
Step 1 of 1: nicotinate-nucleotide diphosphorylase (carboxylating) (EC 2.4.2.19). Genes: ANE_LOCUS14179 (A0A565BQT1)
  nicotinate beta-D-ribonucleotide + CO2 + diphosphate = quinolinate + 5-phospho-alpha-D-ribose 1-diphosphate + 2 H(+) [RHEA:12733]

Sub-pathway: deamido-NAD(+) from nicotinate D-ribonucleotide
Step 1 of 1: nicotinate-nucleotide adenylyltransferase (EC 2.7.7.18); nicotinamide-nucleotide adenylyltransferase (EC 2.7.7.1). Genes: ANE_LOCUS26593 (A0A565CR77)
  nicotinate beta-D-ribonucleotide + ATP + H(+) = deamido-NAD(+) + diphosphate [RHEA:22860]
  beta-nicotinamide D-ribonucleotide + ATP + H(+) = diphosphate + NAD(+) [RHEA:21360]

Sub-pathway: NAD(+) from deamido-NAD(+) (L-Gln route)
Step 1 of 1: NAD(+) synthase (glutamine-hydrolyzing) (EC 6.3.5.1). Genes: ANE_LOCUS10685 (A0A565BF40)
  deamido-NAD(+) + L-glutamine + ATP + H2O = L-glutamate + AMP + diphosphate + NAD(+) + H(+) [RHEA:24384]

Not placed at a step:
Other members. Genes: ANE_LOCUS6568 (A0A565B458), ANE_LOCUS25978 (A0A565CPQ9)
